Organism: Spirodela polyrhiza
Source: MapMan bin assignment (MapMan store resource 545)

Genes assigned to this bin (1):
- spipo5g0048200

MapMan bin: Secondary metabolism > terpenoids > carotenoid biosynthesis > xanthophylls > carotenoid hydroxylase activities > carotenoid beta-ring hydroxylase (BCH)
Identifier: 9.1.6.2.1.1
Parent bin: Secondary metabolism > terpenoids > carotenoid biosynthesis > xanthophylls > carotenoid hydroxylase activities
